Pathway: Biotin metabolism - Burkholderia orbicola
KEGG pathway bcm00780
Organism: Burkholderia orbicola (Prokaryotes > Bacteria > Betaproteobacteria > Burkholderia)
Genes are placed on KEGG's reference pathway by orthology. The organism may not use every step.
Class: Metabolism > Metabolism of cofactors and vitamins

## Biotin biosynthesis, pimeloyl-ACP/CoA => biotin (module M00123, complete in this genome)
1. Pimeloyl-[acyl-carrier protein] => 8-Amino-7-oxononanoate. Pimeloyl-[acyl-carrier protein] + L-Alanine <=> 8-Amino-7-oxononanoate + Acyl-carrier protein + CO2 (R10124, EC 2.3.1.47). Catalysed by 8-amino-7-oxononanoate synthase: Bcenmc03_2947.
2. New starting compound: Pimeloyl-CoA => 8-Amino-7-oxononanoate. Pimeloyl-CoA + L-Alanine <=> 8-Amino-7-oxononanoate + CoA + CO2 (R03210, EC 2.3.1.47). Catalysed by 8-amino-7-oxononanoate synthase: Bcenmc03_2947.
3. 8-Amino-7-oxononanoate => 7,8-Diaminononanoate. S-Adenosyl-L-methionine + 8-Amino-7-oxononanoate <=> S-Adenosyl-4-methylthio-2-oxobutanoate + 7,8-Diaminononanoate (R03231, EC 2.6.1.62). Catalysed by adenosylmethionine---8-amino-7-oxononanoate aminotransferase: Bcenmc03_2946.
4. 7,8-Diaminononanoate => Dethiobiotin. ATP + 7,8-Diaminononanoate + CO2 <=> ADP + Orthophosphate + Dethiobiotin (R03182, EC 6.3.3.3). Catalysed by dethiobiotin synthetase: Bcenmc03_2948.
5. Dethiobiotin => Biotin. Dethiobiotin + Sulfur donor + 2 S-Adenosyl-L-methionine + 2 e- + 2 H+ <=> Biotin + 2 L-Methionine + 2 5'-Deoxyadenosine (R01078, EC 2.8.1.6). Catalysed by biotin synthase: Bcenmc03_2949.

## Pimeloyl-ACP biosynthesis, BioC-BioH pathway, malonyl-ACP => pimeloyl-ACP (module M00572, partly present)
1. Malonyl-[acyl-carrier protein] => Malonyl-[acp] methyl ester. S-Adenosyl-L-methionine + Malonyl-[acyl-carrier protein] <=> S-Adenosyl-L-homocysteine + Malonyl-[acp] methyl ester (R09543, EC 2.1.1.197). Catalysed by malonyl-CoA O-methyltransferase: Bcenmc03_2860.
2. Malonyl-[acp] methyl ester => 3-Ketoglutaryl-[acp] methyl ester. Malonyl-[acp] methyl ester + Malonyl-[acyl-carrier protein] <=> 3-Ketoglutaryl-[acp] methyl ester + CO2 + Acyl-carrier protein (R10115, EC 2.3.1.179). Catalysed by 3-oxoacyl-[acyl-carrier-protein] synthase II: Bcenmc03_1083.
3. 3-Ketoglutaryl-[acp] methyl ester => 3-Hydroxyglutaryl-[acp] methyl ester. 3-Ketoglutaryl-[acp] methyl ester + NADPH + H+ <=> 3-Hydroxyglutaryl-[acp] methyl ester + NADP+ (R10116, EC 1.1.1.100). Catalysed by 3-oxoacyl-[acyl-carrier protein] reductase: Bcenmc03_1081, Bcenmc03_1396, Bcenmc03_2315, Bcenmc03_2390, Bcenmc03_2423, Bcenmc03_2504, Bcenmc03_3909, Bcenmc03_5482, Bcenmc03_6424.
4. 3-Hydroxyglutaryl-[acp] methyl ester => Enoylglutaryl-[acp] methyl ester. 3-Hydroxyglutaryl-[acp] methyl ester <=> Enoylglutaryl-[acp] methyl ester + H2O (R10117, EC 4.2.1.59). Catalysed by 3-hydroxyacyl-[acyl-carrier-protein] dehydratase: Bcenmc03_2028.
5. Enoylglutaryl-[acp] methyl ester => Glutaryl-[acp] methyl ester. Enoylglutaryl-[acp] methyl ester + NADPH + H+ <=> Glutaryl-[acp] methyl ester + NADP+ (R10118, EC 1.3.1.10). Catalysed by enoyl-[acyl-carrier protein] reductase I: Bcenmc03_5417.
6. Glutaryl-[acp] methyl ester => 3-Ketopimeloyl-[acp] methyl ester. Glutaryl-[acp] methyl ester + Malonyl-[acyl-carrier protein] <=> 3-Ketopimeloyl-[acp] methyl ester + CO2 + Acyl-carrier protein (R10119, EC 2.3.1.179). Catalysed by 3-oxoacyl-[acyl-carrier-protein] synthase II: Bcenmc03_1083.
7. 3-Ketopimeloyl-[acp] methyl ester => 3-Hydroxypimeloyl-[acp] methyl ester. 3-Ketopimeloyl-[acp] methyl ester + NADPH + H+ <=> 3-Hydroxypimeloyl-[acp] methyl ester + NADP+ (R10120, EC 1.1.1.100). Catalysed by 3-oxoacyl-[acyl-carrier protein] reductase: Bcenmc03_1081, Bcenmc03_1396, Bcenmc03_2315, Bcenmc03_2390, Bcenmc03_2423, Bcenmc03_2504, Bcenmc03_3909, Bcenmc03_5482, Bcenmc03_6424.
8. 3-Hydroxypimeloyl-[acp] methyl ester => Enoylpimeloyl-[acp] methyl ester. 3-Hydroxypimeloyl-[acp] methyl ester <=> Enoylpimeloyl-[acp] methyl ester + H2O (R10121, EC 4.2.1.59). Catalysed by 3-hydroxyacyl-[acyl-carrier-protein] dehydratase: Bcenmc03_2028.
9. Enoylpimeloyl-[acp] methyl ester => Pimeloyl-[acyl-carrier protein] methyl ester. Enoylpimeloyl-[acp] methyl ester + NADPH + H+ <=> Pimeloyl-[acyl-carrier protein] methyl ester + NADP+ (R10122, EC 1.3.1.10). Catalysed by enoyl-[acyl-carrier protein] reductase I: Bcenmc03_5417.
10. Pimeloyl-[acyl-carrier protein] methyl ester => Pimeloyl-[acyl-carrier protein]. Reaction R09725. No gene is listed for this step.

## Further reactions
8-Amino-7-(carboxyamino)nonanoate => Dethiobiotin. 8-Amino-7-(carboxyamino)nonanoate + ATP <=> Dethiobiotin + ADP + Orthophosphate (R12934, EC 6.3.3.3). Catalysed by dethiobiotin synthetase: Bcenmc03_2948.
Biotin => Biotinyl-5'-AMP. ATP + Biotin <=> Diphosphate + Biotinyl-5'-AMP (R01074, EC 6.3.4.15). Catalysed by BirA family transcriptional regulator, biotin operon repressor / biotin---[acetyl-CoA-carboxylase] ligase: Bcenmc03_2919.
Biotinyl-5'-AMP => Holo-[carboxylase]. Biotinyl-5'-AMP + Apo-[carboxylase] <=> AMP + Holo-[carboxylase] (R05145, EC 6.3.4.15). Catalysed by BirA family transcriptional regulator, biotin operon repressor / biotin---[acetyl-CoA-carboxylase] ligase: Bcenmc03_2919.

## Modules complete in this genome
Biotin biosynthesis, pimeloyl-ACP/CoA => biotin (M00123)
